2725493.3 (emmamglass/ProbioticsAndWomensHealth): Glycine, serine and threonine metabolism
Organism: Brevundimonas huaxiensis
31 reactions and 38 genes.
The model file names no subsystems; reactions are grouped by the subsystem or pathway that their identifiers have in BiGG, VMH, KEGG or MetaCyc, so a group may be only a fragment of its pathway.
Gene identifiers with a prefix, such as brg:A4249_11390, appear to be sequence matches in KEGG and can belong to other species.

- L-Serine => Pyruvate + NH3 in the cytosol. L-Serine Ammonia-Lyase (EC 4.2.1.13, 4.3.1.17, 4.3.1.19), encoded by brg:A4249_11390 or brg:A4249_13260 or bvc:CEP68_04125.
- Glycerate + ATP <=> 3-Phosphoglycerate + ADP + H+ in the cytosol. Glycerate Kinase (EC 2.7.1.31), encoded by bvc:CEP68_08215 or brev:E7T10_01875.
- NAD + 3-Phosphoglycerate <=> 3-Phosphonooxypyruvate + NADH + H+ in the cytosol. Phosphoglycerate Dehydrogenase (EC 1.1.1.95), encoded by brev:E7T10_06830.
- phosphoserine + 2-Oxoglutarate <=> L-Glutamate + 3-Phosphonooxypyruvate in the cytosol. 3Php Transaminase (EC 2.6.1.52), encoded by brg:A4249_10085.
- Betaine aldehyde + H2O + NAD <=> BET + NADH + 2 H+ in the cytosol. Betaine-Aldehyde Dehydrogenase (EC 1.2.1.8), encoded by star:G3545_24405.
- H2O + NADP + Betaine aldehyde <=> NADPH + 2 H+ + BET in the cytosol. P-Cumic Alcohol:Nadp+ Oxidoreductase (EC 1.2.1.8), encoded by star:G3545_24405.
- Cystathionine + H2O => NH3 + L-Cysteine + 2-Oxobutyrate in the cytosol. Cystathionine gamma-lyase (EC 4.4.1.1), encoded by brg:A4249_08320.
- L-Serine + H+ + H2S <=> H2O + L-Cysteine in the cytosol. L-Serine Hydro-Lyase (Adding Hydrogen Sulfide, L-Cysteine-Forming) (EC 4.2.1.22), encoded by brg:A4249_08325.
- ATP + L-Aspartate <=> 4-Phospho-L-aspartate + ADP in the cytosol. Aspartate Kinase (EC 2.7.2.4), encoded by brg:A4249_14495.
- NADPH + H+ + 4-Phospho-L-aspartate <=> L-Aspartate4-semialdehyde + NADP + Phosphate in the cytosol. Aspartate-Semialdehyde Dehydrogenase (EC 1.2.1.11), encoded by kci:CKCE_0405 or brev:E7T10_02630 or bvc:CEP68_06495.
- NAD + L-Homoserine <=> NADH + H+ + L-Aspartate4-semialdehyde in the cytosol. Homoserine Dehydrogenase (EC 1.1.1.3), encoded by brg:A4249_00005.
- NADP + L-Homoserine <=> NADPH + H+ + L-Aspartate4-semialdehyde in the cytosol. Homoserine Dehydrogenase (EC 1.1.1.3), encoded by brg:A4249_00005.
- Aminoacetone + H2O + O2 => NH3 + H2O2 + 2-Oxopropanal in the cytosol. Aminoacetone:Oxygen Oxidoreductase(Deaminating) (EC 1.4.3.21, 1.4.3.4), encoded by bvc:CEP68_10260.
- L-Serine + Indoleglycerol phosphate <=> H2O + L-Tryptophan + Glyceraldehyde3-phosphate in the cytosol. Tryptophan Synthase (EC 4.2.1.20), encoded by brev:E7T10_03970 or bvc:CEP68_05540.
- L-Serine + Tetrahydrofolate <=> H2O + Glycine + 5-10-Methylenetetrahydrofolate in the cytosol. 5,10-Methylenetetrahydrofolate:glycine hydroxymethyltransferase (EC 2.1.2.1), encoded by rgl:CS053_14505 or brg:A4249_06045.
- Acetyl-CoA + Glycine <=> L-2-Amino-acetoacetate + CoA in the cytosol. Acetyl-Coa:Glycine C-Acetyltransferase (EC 2.3.1.29), encoded by bvc:CEP68_13130.
- NAD + L-Threonine <=> NADH + H+ + L-2-Amino-acetoacetate in the cytosol. L-Threonine:NAD+ oxidoreductase (EC 1.1.1.103), encoded by brev:E7T10_12760.
- L-Allothreonine <=> Glycine + Acetaldehyde in the cytosol. Rxn0-5234.M.Chlamyexp.L-Allo-Threonine (EC 4.1.2.48, 4.1.2.49, 4.1.2.5), encoded by bvc:CEP68_01085.
- L-Threonine <=> Glycine + Acetaldehyde in the cytosol. Threonine Aldolase (EC 4.1.2.5), encoded by bvc:CEP68_01085.
- Glycine + H+ + Succinyl-CoA <=> CoA + CO2 + 5-Aminolevulinate in the cytosol. 5-aminolevulinate synthase (EC 2.3.1.37), encoded by brev:E7T10_09470.
- Glycine + H+ + Lipoylprotein <=> CO2 + S-Aminomethyldihydrolipoylprotein in the cytosol. Glycine-Cleavage Complex (Lipoylprotein), Mitochondrial (EC 1.4.4.2), encoded by brg:A4249_09340 or brg:A4249_09345.
- S-Aminomethyldihydrolipoylprotein + Tetrahydrofolate <=> NH3 + 5-10-Methylenetetrahydrofolate + Dihydrolipolprotein in the cytosol. S-Aminomethyldihydrolipoylprotein:(6S)-Tetrahydrofolate Aminomethyltransferase (Ammonia-Forming) (EC 2.1.2.10), encoded by mmas:MYMAC_006077 or brev:E7T10_06465.
- Dihydrolipolprotein + NAD <=> Lipoylprotein + NADH + H+ in the cytosol. dihydrolipoylprotein:NAD+ oxidoreductase (EC 1.8.1.4), encoded by brev:E7T10_10115 or bvc:CEP68_07945 or brg:A4249_12120 or kol:Kole_1390.
- NAD + Glycerate <=> Hydroxypyruvate + NADH + H+ in the cytosol. D-Glycerate Dehydrogenase (EC 1.1.1.26, 1.1.1.29, 1.1.1.81), encoded by bvc:CEP68_06515 or shyd:CJD35_05980.
- NADP + Glycerate <=> NADPH + H+ + Hydroxypyruvate in the cytosol. D-Glycerate Dehydrogenase (EC 1.1.1.79, 1.1.1.81), encoded by shyd:CJD35_05980.
- L-Serine + Homocysteine <=> (2R)-2-azaniumyl-4-{[(2R)-2-azaniumyl-2-carboxylatoethyl]sulfanyl}butanoate + H2O in the cytosol. CYSTATHIONINE-BETA-SYNTHASE-RXN (EC 4.2.1.22), encoded by brg:A4249_08325.
- L-Homoserine + ATP => ADP + H+ + O-Phospho-L-homoserine in the cytosol. ATP:L-homoserine O-phosphotransferase (EC 2.7.1.39), encoded by brev:E7T10_14625.
- O-Phospho-L-homoserine + H2O => Phosphate + L-Threonine in the cytosol. O-Phospho-L-homoserine phospho-lyase (adding water) (EC 4.2.3.1, 4.2.99.2), encoded by brev:E7T10_14615.
- L-Threonine => NH3 + 2-Oxobutyrate in the cytosol. L-serine dehydratase (EC 4.3.1.19), encoded by brg:A4249_11390 or brg:A4249_13260 or bvc:CEP68_04125.
- Creatine + H2O => Sarcosine + Urea in the cytosol. Creatine amidinohydrolase (EC 3.5.3.3), encoded by php:PhaeoP97_00541.
- (2S)-2-acetamido-4-aminobutanoate + H2O <=> L-2,4-Diaminobutyrate + Acetate in the cytosol. N2-acetyl-L-2,4-diaminobutanoate amidohydrolase (EC 3.5.1.-, 3.5.1.125), encoded by daa:AKL17_0185.

Genes: brg:A4249_11390, brg:A4249_13260, bvc:CEP68_04125, bvc:CEP68_08215, brev:E7T10_01875, brev:E7T10_10115, bvc:CEP68_07945, brg:A4249_12120, kol:Kole_1390, star:G3545_24405, mmas:MYMAC_006077, brev:E7T10_06465, brg:A4249_08320, bvc:CEP68_13130, brg:A4249_14495, bvc:CEP68_10260, brev:E7T10_06830, kci:CKCE_0405, brev:E7T10_02630, bvc:CEP68_06495, brev:E7T10_03970, bvc:CEP68_05540, rgl:CS053_14505, brg:A4249_06045, bvc:CEP68_06515, shyd:CJD35_05980, brg:A4249_08325, bvc:CEP68_01085, brev:E7T10_09470, brev:E7T10_14615, brg:A4249_10085, brg:A4249_09340, brg:A4249_09345, brev:E7T10_14625, brev:E7T10_12760, php:PhaeoP97_00541, daa:AKL17_0185, brg:A4249_00005